Terpenoid backbone biosynthesis in Methylobacterium extorquens (strain ATCC 14718 / DSM 1338 / AM1)
Subsystem of Path2Models BMID000000140508, a genome-scale metabolic model of Methylobacterium extorquens (strain ATCC 14718 / DSM 1338 / AM1). It holds 19 reactions and 29 genes.
The model assigns no subsystems; reactions are grouped by the KEGG pathway of their KEGG reaction, so a group may be only a fragment of its pathway. Arrows are two-way because the pipeline did not curate directions.

- CoA + acetoacetyl-CoA(4-) ⇌ 2 acetyl-CoA(4-) in the intracellular. Acetyl-CoA:acetyl-CoA C-acetyltransferase (EC 2.3.1.16, 2.3.1.9), encoded by Mex_1p3455 or Mex_1p3700.
- H(+) + pyruvate + D-glyceraldehyde 3-phosphate ⇌ CO(2) + 1-deoxy-D-xylulose 5-phosphate(2-) in the intracellular. 1-Deoxy-D-xylulose-5-phosphate pyruvate-lyase (carboxylating) (EC 2.2.1.7), encoded by Mex_1p1813 or Mex_1p4706 or MetaCyc_GBY6_1736_MONOMER or MetaCyc_GBY6_4449_MONOMER.
- H(+) + NADPH + 1-deoxy-D-xylulose 5-phosphate(2-) ⇌ 2-C-methyl-D-erythritol 4-phosphate(2-) + NADP(+) in the intracellular. 1-Deoxy-D-xylulose-5-phosphate isomeroreductase (EC 1.1.1.267), encoded by Mex_1p2068 or MetaCyc_GBY6_1954_MONOMER.
- H(+) + diphosphate(3-) + 4-CDP-2-C-methyl-D-erythritol(2-) ⇌ H(+) + 2-C-methyl-D-erythritol 4-phosphate(2-) + CTP(3-) in the intracellular. CTP: 2-C-Methyl-D-erythritol 4-phosphate cytidylyltransferase (EC 2.7.7.60), encoded by Mex_1p3018 or MetaCyc_GBY6_2862_MONOMER.
- Dimethylallyl diphosphate + H2O + NADP(+) ⇌ H(+) + NADPH + 1-hydroxy-2-methyl-2-(E)-butenyl 4-diphosphate in the intracellular. dimethyallyl diphosphate:NADP+ oxidoreductase (EC 1.17.1.2), encoded by Mex_1p2713 or MetaCyc_GBY6_2568_MONOMER.
- H(+) + 2-C-methyl-D-erythritol 2,4-cyclic diphosphate(2-) + 2 reduced ferredoxin ⇌ 2 oxidized ferredoxin + H2O + 1-hydroxy-2-methyl-2-(E)-butenyl 4-diphosphate in the intracellular. (E)-4-hydroxy-3-methylbut-2-en-1-yl-diphosphate:oxidized ferredoxin oxidoreductase (hydrating) (EC 1.17.7.1), encoded by Mex_1p1490 or MetaCyc_GBY6_1430_MONOMER.
- Dimethylallyl diphosphate + H2O + NAD(+) ⇌ H(+) + NADH(2-) + 1-hydroxy-2-methyl-2-(E)-butenyl 4-diphosphate in the intracellular. R08210 (EC 1.17.1.2), encoded by Mex_1p2713.
- H2O + NADP(+) + Isopentenyl diphosphate ⇌ H(+) + NADPH + 1-hydroxy-2-methyl-2-(E)-butenyl 4-diphosphate in the intracellular. isopentenyl-diphosphate:NAD(P)+ oxidoreductase (EC 1.17.1.2), encoded by Mex_1p2713 or MetaCyc_GBY6_2568_MONOMER.
- H2O + NAD(+) + Isopentenyl diphosphate ⇌ H(+) + NADH(2-) + 1-hydroxy-2-methyl-2-(E)-butenyl 4-diphosphate in the intracellular. isopentenyl-diphosphate:NAD+ oxidoreductase (EC 1.17.1.2), encoded by Mex_1p2713.
- H(+) + Geranylgeranyl diphosphate + 3 NADPH ⇌ 3 NADP(+) + Phytyl diphosphate in the intracellular. geranylgeranyl reductase (EC 1.3.1.83), encoded by Mex_1p5279 or MetaCyc_GBY6_5006_MONOMER.
- H(+) + (2E,6E)-farnesal + NADPH ⇌ (2E,6E)-farnesol + NADP(+) in the intracellular. 2-trans,6-trans-farnesol:NADP+ 1-oxidoreductase (EC 1.1.1.216), no gene assigned.
- H(+) + 4-CDP-2-C-methyl-D-erythritol 2-phosphate + ADP ⇌ 4-CDP-2-C-methyl-D-erythritol(2-) + ATP in the intracellular. ATP:4-(Cytidine 5'-diphospho)-2-C-methyl-D-erythritol 2-phosphotransferase (EC 2.7.1.148), encoded by Mex_1p3320 or MetaCyc_GBY6_3157_MONOMER.
- 4-CDP-2-C-methyl-D-erythritol 2-phosphate ⇌ 2-C-methyl-D-erythritol 2,4-cyclic diphosphate(2-) + CMP in the intracellular. 2-Phospho-4-(cytidine 5'-diphospho)-2-C-methyl-D-erythritol CMP-lyase (cyclizing) (EC 4.6.1.12), encoded by Mex_1p3018 or MetaCyc_GBY6_2862_MONOMER.
- Dimethylallyl diphosphate ⇌ Isopentenyl diphosphate in the intracellular. Isopentenyl-diphosphate delta3-delta2-isomerase (EC 5.3.3.2), no gene assigned.
- Dimethylallyl diphosphate + Isopentenyl diphosphate ⇌ Geranyl diphosphate + diphosphate(3-) in the intracellular. GPPSYN-RXN (EC 2.5.1.1, 2.5.1.10, 2.5.1.29), encoded by Mex_1p2496 or Mex_1p2924.
- Geranyl diphosphate + Isopentenyl diphosphate ⇌ diphosphate(3-) + Farnesyl diphosphate in the intracellular. Geranyl-diphosphate:isopentenyl-diphosphate geranyltrans-transferase (EC 2.5.1.1, 2.5.1.10, 2.5.1.29), encoded by Mex_1p2496 or Mex_1p2924 or MetaCyc_GBY6_2362_MONOMER.
- Farnesyl diphosphate + 8 Isopentenyl diphosphate ⇌ 8 diphosphate(3-) + Undecaprenyl diphosphate in the intracellular. (2E,6E)-farnesyl-diphosphate:isopentenyl-diphosphate cistransferase (adding 8 isopentenyl units) (EC 2.5.1.31), encoded by Mex_1p2070 or Mex_1p4452 or MetaCyc_GBY6_4834_MONOMER or MetaCyc_GBY6_1956_MONOMER or MetaCyc_GBY6_4197_MONOMER.
- Farnesyl diphosphate + Isopentenyl diphosphate ⇌ diphosphate(3-) + Geranylgeranyl diphosphate in the intracellular. trans,trans-Farnesyl-diphosphate:isopentenyl-diphosphate farnesyltranstransferase (EC 2.5.1.29), encoded by Mex_1p2924 or MetaCyc_GBY6_2770_MONOMER.
- Farnesyl diphosphate + 5 Isopentenyl diphosphate ⇌ 5 diphosphate(3-) + all-trans-Octaprenyl diphosphate in the intracellular. (2E,6E)-farnesyl-diphosphate:isopentenyl-diphosphate farnesyltranstransferase (adding 5 isopentenyl units) (EC 2.5.1.90), encoded by Mex_1p3319 or MetaCyc_GBY6_3156_MONOMER.